4-aminobutanoate degradation in Klebsormidium nitens

Class: Amino-acid degradation. Proteins placed by automatic annotation (unreviewed entries).

Member: succinate-semialdehyde dehydrogenase (NAD(+)) (EC 1.2.1.24); succinate-semialdehyde dehydrogenase [NAD(P)(+)] (EC 1.2.1.16). Genes: KFL_007220010 (A0A1Y1ILN7)
  succinate semialdehyde + NAD(+) + H2O = succinate + NADH + 2 H(+) [RHEA:13217]
